Phosphatidylglycerol biosynthesis in Cinclus mexicanus

Class: Phospholipid metabolism. Proteins placed by automatic annotation (unreviewed entries).

Sub-pathway: phosphatidylglycerol from CDP-diacylglycerol
Step 1 of 2: CDP-diacylglycerol--glycerol-3-phosphate 1-phosphatidyltransferase (EC 2.7.8.5). Genes: Pgs1 (CINMEX_R10027, A0A7L2IYR2)
  a CDP-1,2-diacyl-sn-glycerol + sn-glycerol 3-phosphate = a 1,2-diacyl-sn-glycero-3-phospho-(1'-sn-glycero-3'-phosphate) + CMP + H(+) [RHEA:12593]
